Cagra.1225s0041 targets
Capsella grandiflora, PlantRegMap

Method: promoter scan with the factor's binding motif, no further support

Genes with the motif in their promoter (462):
Cagra.0007s0009, Cagra.0026s0022, Cagra.0026s0072, Cagra.0043s0026, Cagra.0050s0007, Cagra.0050s0037, Cagra.0050s0053, Cagra.0050s0105, Cagra.0053s0024, Cagra.0062s0031, Cagra.0068s0016, Cagra.0084s0014, Cagra.0084s0022, Cagra.0084s0037, Cagra.0084s0083, Cagra.0096s0022, Cagra.0096s0084, Cagra.0104s0029, Cagra.0133s0128, Cagra.0139s0005, Cagra.0147s0053, Cagra.0147s0062, Cagra.0149s0001, Cagra.0154s0015, Cagra.0154s0021,
Cagra.0228s0022, Cagra.0239s0052, Cagra.0239s0066, Cagra.0248s0011, Cagra.0248s0087, Cagra.0248s0135, Cagra.0255s0016, Cagra.0334s0009, Cagra.0334s0032, Cagra.0342s0012, Cagra.0342s0015, Cagra.0352s0019, Cagra.0380s0030, Cagra.0380s0049, Cagra.0381s0006, Cagra.0389s0014, Cagra.0402s0067, Cagra.0404s0003, Cagra.0404s0005, Cagra.0410s0012, Cagra.0418s0004, Cagra.0427s0007, Cagra.0430s0036, Cagra.0434s0062, Cagra.0447s0001,
Cagra.0448s0015, Cagra.0456s0004, Cagra.0484s0006, Cagra.0487s0008, Cagra.0495s0077, Cagra.0531s0001, Cagra.0535s0006, Cagra.0542s0019, Cagra.0551s0057, Cagra.0551s0058, Cagra.0562s0011, Cagra.0566s0012, Cagra.0567s0007, Cagra.0568s0069, Cagra.0568s0111, Cagra.0568s0113, Cagra.0568s0162, Cagra.0568s0180, Cagra.0568s0222, Cagra.0569s0010, Cagra.0570s0034, Cagra.0578s0009, Cagra.0578s0028, Cagra.0578s0055, Cagra.0605s0055,
Cagra.0605s0063, Cagra.0629s0023, Cagra.0629s0025, Cagra.0635s0023, Cagra.0635s0043, Cagra.0645s0010, Cagra.0664s0004, Cagra.0664s0016, Cagra.0664s0017, Cagra.0664s0053, Cagra.0664s0059, Cagra.0666s0017, Cagra.0684s0015, Cagra.0684s0030, Cagra.0686s0020, Cagra.0686s0037, Cagra.0686s0058, Cagra.0690s0052, Cagra.0698s0001, Cagra.0698s0028, Cagra.0698s0029, Cagra.0712s0035, Cagra.0716s0009, Cagra.0716s0032, Cagra.0716s0044,
Cagra.0716s0073, Cagra.0716s0090, Cagra.0751s0025, Cagra.0751s0032, Cagra.0787s0014, Cagra.0792s0005, Cagra.0792s0006, Cagra.0799s0067, Cagra.0799s0108, Cagra.0799s0113, Cagra.0805s0009, Cagra.0807s0028, Cagra.0821s0004, Cagra.0824s0100, Cagra.0824s0101, Cagra.0824s0111, Cagra.0824s0120, Cagra.0834s0003, Cagra.0846s0010, Cagra.0860s0007, Cagra.0860s0011, Cagra.0891s0002, Cagra.0891s0010, Cagra.0891s0027, Cagra.0891s0033,
Cagra.0897s0030, Cagra.0906s0005, Cagra.0908s0001, Cagra.0909s0001, Cagra.0909s0004, Cagra.0914s0003, Cagra.0914s0004, Cagra.0917s0040, Cagra.0917s0084, Cagra.0926s0055, Cagra.0926s0056, Cagra.0926s0100, Cagra.0926s0101, Cagra.0946s0048, Cagra.0990s0001, Cagra.0993s0001, Cagra.0993s0031, Cagra.1008s0004, Cagra.1013s0065, Cagra.10304s0009, Cagra.1036s0003, Cagra.1043s0039, Cagra.1062s0035, Cagra.10840s0025, Cagra.1085s0048,
Cagra.1085s0084, Cagra.10869s0004, Cagra.1110s0001, Cagra.1111s0004, Cagra.1120s0004, Cagra.11315s0007, Cagra.1131s0015, Cagra.1131s0016, Cagra.1136s0012, Cagra.1136s0013, Cagra.1148s0021, Cagra.1150s0005, Cagra.1150s0008, Cagra.11583s0001, Cagra.1189s0024, Cagra.1189s0045, Cagra.1189s0046, Cagra.1194s0037, Cagra.1194s0064, Cagra.1195s0004, Cagra.1211s0003, Cagra.1211s0005, Cagra.1211s0006, Cagra.1225s0100, Cagra.1226s0094,
Cagra.1232s0017, Cagra.1262s0021, Cagra.1262s0022, Cagra.1262s0026, Cagra.12978s0004, Cagra.13025s0012, Cagra.13063s0001, Cagra.13099s0003, Cagra.13170s0008, Cagra.1317s0038, Cagra.1317s0041, Cagra.1361s0048, Cagra.1365s0031, Cagra.1365s0047, Cagra.1365s0064, Cagra.1365s0100, Cagra.13726s0002, Cagra.1372s0015, Cagra.1372s0018, Cagra.13766s0001, Cagra.13895s0002, Cagra.1398s0026, Cagra.1398s0044, Cagra.14002s0008, Cagra.1401s0001,
Cagra.14151s0003, Cagra.1415s0002, Cagra.1424s0001, Cagra.14255s0003, Cagra.1443s0015, Cagra.14450s0001, Cagra.14873s0002, Cagra.15036s0014, Cagra.15036s0015, Cagra.15036s0054, Cagra.1504s0051, Cagra.1508s0080, Cagra.1508s0143, Cagra.1508s0145, Cagra.1517s0023, Cagra.15225s0003, Cagra.15322s0004, Cagra.1535s0009, Cagra.15569s0001, Cagra.1561s0024, Cagra.1561s0025, Cagra.1561s0046, Cagra.1561s0053, Cagra.1561s0054, Cagra.1562s0031,
Cagra.1595s0003, Cagra.1629s0085, Cagra.1629s0089, Cagra.1645s0001, Cagra.1655s0009, Cagra.1655s0034, Cagra.1655s0042, Cagra.1670s0003, Cagra.1670s0027, Cagra.1670s0028, Cagra.1671s0055, Cagra.1671s0122, Cagra.1671s0136, Cagra.1671s0173, Cagra.1671s0204, Cagra.1671s0224, Cagra.1671s0225, Cagra.1671s0316, Cagra.1681s0018, Cagra.1696s0017, Cagra.1707s0011, Cagra.17176s0001, Cagra.1725s0018, Cagra.1725s0019, Cagra.1725s0073,
Cagra.1725s0089, Cagra.1742s0043, Cagra.17591s0001, Cagra.1777s0007, Cagra.1777s0032, Cagra.1787s0004, Cagra.17899s0003, Cagra.17899s0004, Cagra.1822s0008, Cagra.1850s0026, Cagra.18586s0001, Cagra.1873s0008, Cagra.1873s0012, Cagra.1891s0025, Cagra.19052s0001, Cagra.1912s0007, Cagra.1914s0022, Cagra.19206s0002, Cagra.1952s0002, Cagra.1961s0054, Cagra.19628s0001, Cagra.1968s0009, Cagra.1968s0042, Cagra.1968s0046, Cagra.1968s0079,
Cagra.1981s0032, Cagra.1981s0035, Cagra.20132s0001, Cagra.20355s0001, Cagra.2111s0001, Cagra.21329s0001, Cagra.21441s0001, Cagra.2163s0001, Cagra.2175s0027, Cagra.21772s0001, Cagra.2181s0014, Cagra.2235s0028, Cagra.2235s0029, Cagra.2236s0046, Cagra.2238s0011, Cagra.2238s0046, Cagra.2238s0099, Cagra.2240s0020, Cagra.2252s0010, Cagra.2281s0005, Cagra.2300s0003, Cagra.2310s0019, Cagra.2315s0002, Cagra.2337s0007, Cagra.2350s0012,
Cagra.2350s0031, Cagra.2350s0077, Cagra.2364s0001, Cagra.2381s0010, Cagra.23907s0008, Cagra.23907s0009, Cagra.24333s0004, Cagra.24333s0005, Cagra.2438s0005, Cagra.2438s0046, Cagra.2440s0001, Cagra.2460s0018, Cagra.2468s0005, Cagra.2471s0018, Cagra.2471s0030, Cagra.2475s0001, Cagra.24786s0003, Cagra.2495s0029, Cagra.2519s0010, Cagra.25202s0001, Cagra.2564s0017, Cagra.2623s0009, Cagra.2692s0009, Cagra.27443s0001, Cagra.2766s0001,
Cagra.2767s0002, Cagra.2793s0002, Cagra.2805s0001, Cagra.28063s0002, Cagra.2848s0085, Cagra.2882s0004, Cagra.2897s0010, Cagra.2913s0007, Cagra.2920s0004, Cagra.2920s0006, Cagra.2925s0014, Cagra.2935s0002, Cagra.2961s0041, Cagra.29743s0002, Cagra.2991s0032, Cagra.3055s0008, Cagra.3055s0015, Cagra.3125s0002, Cagra.3132s0017, Cagra.3166s0037, Cagra.3262s0018, Cagra.3356s0014, Cagra.3356s0070, Cagra.3373s0026, Cagra.3392s0016,
Cagra.3413s0002, Cagra.3467s0041, Cagra.3468s0001, Cagra.3501s0022, Cagra.3501s0138, Cagra.3517s0007, Cagra.3528s0011, Cagra.3631s0008, Cagra.3704s0004, Cagra.3706s0031, Cagra.3823s0003, Cagra.3834s0010, Cagra.3954s0022, Cagra.3954s0023, Cagra.4003s0002, Cagra.4003s0007, Cagra.4003s0036, Cagra.4044s0001, Cagra.4082s0026, Cagra.4138s0020, Cagra.4205s0007, Cagra.4222s0005, Cagra.4243s0013, Cagra.4247s0014, Cagra.4273s0004,
Cagra.4326s0011, Cagra.4348s0004, Cagra.4354s0009, Cagra.4395s0043, Cagra.4395s0096, Cagra.4395s0099, Cagra.4395s0130, Cagra.4395s0172, Cagra.4395s0196, Cagra.4396s0034, Cagra.4408s0003, Cagra.4456s0006, Cagra.4497s0010, Cagra.4546s0001, Cagra.4694s0014, Cagra.4714s0005, Cagra.4734s0007, Cagra.4908s0001, Cagra.4909s0024, Cagra.4909s0028, Cagra.4909s0037, Cagra.4960s0002, Cagra.5017s0010, Cagra.5172s0004, Cagra.5180s0004,
Cagra.5224s0004, Cagra.5301s0001, Cagra.5323s0011, Cagra.5476s0003, Cagra.5494s0017, Cagra.5627s0003, Cagra.5641s0008, Cagra.5641s0010, Cagra.5647s0013, Cagra.5647s0046, Cagra.5647s0047, Cagra.5647s0055, Cagra.5650s0011, Cagra.5742s0014, Cagra.5742s0020, Cagra.5862s0004, Cagra.5954s0007, Cagra.6011s0009, Cagra.6054s0004, Cagra.6133s0011, Cagra.6133s0030, Cagra.6160s0022, Cagra.6160s0023, Cagra.6254s0005, Cagra.6296s0011,
Cagra.6304s0002, Cagra.6321s0005, Cagra.6617s0012, Cagra.6622s0002, Cagra.6624s0025, Cagra.6745s0007, Cagra.6767s0002, Cagra.6777s0006, Cagra.6845s0018, Cagra.6952s0015, Cagra.7053s0022, Cagra.7352s0013, Cagra.7354s0004, Cagra.7354s0011, Cagra.7354s0012, Cagra.7414s0004, Cagra.7487s0002, Cagra.7526s0009, Cagra.7526s0029, Cagra.7592s0001, Cagra.7793s0004, Cagra.7993s0009, Cagra.7999s0006, Cagra.8024s0004, Cagra.8372s0008,
Cagra.8477s0002, Cagra.8477s0003, Cagra.8545s0001, Cagra.8545s0002, Cagra.8586s0005, Cagra.8632s0017, Cagra.9128s0001, Cagra.9162s0003, Cagra.9457s0001, Cagra.9553s0009, Cagra.9785s0006, Cagra.9801s0017
